Phosphatidylethanolamine biosynthesis in Crotophaga sulcirostris

Class: Phospholipid metabolism. Proteins placed by automatic annotation (unreviewed entries).

Other members. Genes: Pisd (CROSUL_R12070, A0A7K5HEX6), Pcyt2 (CROSUL_R09208, A0A7K5HV98)
